GDP-L-fucose biosynthesis via de novo pathway in Rhizobium esperanzae

Class: Nucleotide-sugar biosynthesis. Proteins placed by automatic annotation (unreviewed entries).

Sub-pathway: GDP-L-fucose from GDP-alpha-D-mannose
Step 2 of 2: GDP-L-fucose synthase (EC 1.1.1.271). Genes: fcl (GGE15_001788, A0A7W6UHZ4), fcl (GGE15_005537, A0A7W6UQ33)
  GDP-beta-L-fucose + NADP(+) = GDP-4-dehydro-alpha-D-rhamnose + NADPH + H(+) [RHEA:18885]
